UMP biosynthesis via de novo pathway in Geomonas silvestris

Class: Pyrimidine metabolism. Proteins placed by automatic annotation (unreviewed entries).

Sub-pathway: (S)-dihydroorotate from bicarbonate
Step 1 of 3: carbamoyl-phosphate synthase (glutamine-hydrolyzing) (EC 6.3.5.5); glutaminase (EC 3.5.1.2). Genes: carA (GMST_37210, A0A6V8MMY3)
  hydrogencarbonate + L-glutamine + 2 ATP + H2O = carbamoyl phosphate + L-glutamate + 2 ADP + phosphate + 2 H(+) [RHEA:18633]
  L-glutamine + H2O = L-glutamate + NH4(+) [RHEA:15889]
Step 1 of 3: carbamoyl-phosphate synthase (glutamine-hydrolyzing) (EC 6.3.5.5); carbamoyl-phosphate synthase (ammonia) (EC 6.3.4.16). Genes: carB (GMST_37230, A0A6V8MMZ2)
  hydrogencarbonate + L-glutamine + 2 ATP + H2O = carbamoyl phosphate + L-glutamate + 2 ADP + phosphate + 2 H(+) [RHEA:18633]
  hydrogencarbonate + NH4(+) + 2 ATP = carbamoyl phosphate + 2 ADP + phosphate + 2 H(+) [RHEA:18029]
Step 2 of 3: aspartate carbamoyltransferase (EC 2.1.3.2). Genes: pyrB (GMST_37190, A0A6V8MN81)
  carbamoyl phosphate + L-aspartate = N-carbamoyl-L-aspartate + phosphate + H(+) [RHEA:20013]
Step 3 of 3: dihydroorotase (EC 3.5.2.3). Genes: pyrC (GMST_37200, A0A6V8MMY1)
  (S)-dihydroorotate + H2O = N-carbamoyl-L-aspartate + H(+) [RHEA:24296]

Sub-pathway: UMP from orotate
Step 1 of 2: orotate phosphoribosyltransferase (EC 2.4.2.10). Genes: pyrE (GMST_24170, A0A6V8MJG1)
  orotidine 5'-phosphate + diphosphate = orotate + 5-phospho-alpha-D-ribose 1-diphosphate [RHEA:10380]
Step 2 of 2: orotidine-5'-phosphate decarboxylase (EC 4.1.1.23). Genes: pyrF (GMST_33760, A0A6V8MLX7)
  orotidine 5'-phosphate + H(+) = UMP + CO2 [RHEA:11596]

Not placed at a step:
Member. Genes: pyrD (GMST_37580, A0A6V8MNZ9)
  (S)-dihydroorotate + A = orotate + AH2 [RHEA:18073]
Other members. Genes: pyrK (GMST_37570, A0A6V8MN77)
